Propanoate degradation in Halorhodospira halophila SL1

Class: Organic acid metabolism. Proteins placed by automatic annotation (unreviewed entries).

Member: aconitate hydratase (EC 4.2.1.3); 2-methylcitrate dehydratase (EC 4.2.1.79). Genes: Hhal_1070 (A1WVY4)
  citrate = D-threo-isocitrate [RHEA:10336]
  (2S,3S)-2-methylcitrate = 2-methyl-cis-aconitate + H2O [RHEA:17725]
Member: methylisocitrate lyase (EC 4.1.3.30). Genes: prpB (Hhal_1072, A1WVY6)
  (2S,3R)-3-hydroxybutane-1,2,3-tricarboxylate = pyruvate + succinate [RHEA:16809]
